A KEGG organism pathway
Organism: Enterococcus thailandicus (Prokaryotes > Bacteria > Bacilli > Enterococcus)
The steps and any description are KEGG's general ones. This genome's genes are matched to them by orthology.

Reaction sequence 1:
1) Tetrahydrofolate <=> 5,10-Methylenetetrahydrofolate. 5,10-Methylenetetrahydrofolate + Glycine + H2O <=> Tetrahydrofolate + L-Serine (R00945, EC 2.1.2.1). Catalysed by glycine hydroxymethyltransferase: glyA (CK496_10470).
2) 5,10-Methylenetetrahydrofolate <=> 5,10-Methenyltetrahydrofolate. 5,10-Methylenetetrahydrofolate + NADP+ <=> 5,10-Methenyltetrahydrofolate + NADPH (R01220, EC 1.5.1.5). Catalysed by methylenetetrahydrofolate dehydrogenase (NADP+) / methenyltetrahydrofolate cyclohydrolase: CK496_08780.
3) 5,10-Methenyltetrahydrofolate <=> 10-Formyltetrahydrofolate. 5,10-Methenyltetrahydrofolate + H2O <=> 10-Formyltetrahydrofolate + H+ (R01655, EC 3.5.4.9). Catalysed by methylenetetrahydrofolate dehydrogenase (NADP+) / methenyltetrahydrofolate cyclohydrolase: CK496_08780; methenyltetrahydrofolate cyclohydrolase: CK496_05185.
4) 10-Formyltetrahydrofolate <=> Tetrahydrofolate. Tetrahydrofolate + Formate + ATP <=> ADP + Orthophosphate + 10-Formyltetrahydrofolate (R00943, EC 6.3.4.3). Catalysed by formate--tetrahydrofolate ligase: CK496_05190, CK496_07080.

Further reactions:
- L-Methionine => S-Adenosyl-L-methionine. Orthophosphate + Diphosphate + S-Adenosyl-L-methionine <=> ATP + L-Methionine + H2O (R00177, EC 2.5.1.6). Catalysed by S-adenosylmethionine synthetase: CK496_11445.
- 5,10-Methylenetetrahydrofolate <=> Dihydrofolate. dUMP + 5,10-Methylenetetrahydrofolate <=> Dihydrofolate + dTMP (R02101, EC 2.1.1.45). Catalysed by thymidylate synthase: CK496_04475.
- Dihydrofolate <=> Tetrahydrofolate. Tetrahydrofolate + NAD+ <=> Dihydrofolate + NADH + H+ (R00936, EC 1.5.1.3). Catalysed by dihydrofolate reductase: CK496_04480, CK496_04760.
- Dihydrofolate <=> Tetrahydrofolate. Tetrahydrofolate + NADP+ <=> Dihydrofolate + NADPH + H+ (R00939, EC 1.5.1.3). Catalysed by dihydrofolate reductase: CK496_04480, CK496_04760.
- Folinic acid => 5,10-Methenyltetrahydrofolate. ATP + Folinic acid + H+ <=> ADP + Orthophosphate + 5,10-Methenyltetrahydrofolate (R02301, EC 6.3.3.2). Catalysed by glutamate formiminotransferase / 5-formyltetrahydrofolate cyclo-ligase: ftcD (CK496_05180); 5-formyltetrahydrofolate cyclo-ligase: CK496_04785.
- 5-Formiminotetrahydrofolate <=> Tetrahydrofolate. 5-Formiminotetrahydrofolate + L-Glutamate <=> Tetrahydrofolate + N-Formimino-L-glutamate (R02287, EC 2.1.2.5). Catalysed by glutamate formiminotransferase / 5-formyltetrahydrofolate cyclo-ligase: ftcD.
- 5,10-Methenyltetrahydrofolate => Tetrahydrofolate. 5'-Phosphoribosylglycinamide + 5,10-Methenyltetrahydrofolate + H2O <=> 5'-Phosphoribosyl-N-formylglycinamide + Tetrahydrofolate (R04326, EC 2.1.2.2). Catalysed by phosphoribosylglycinamide formyltransferase 1: CK496_07860.
- Folinic acid => Tetrahydrofolate. Folinic acid + L-Glutamate <=> Tetrahydrofolate + N-Formyl-L-glutamate (R03189, EC 2.1.2.5). Catalysed by glutamate formiminotransferase / 5-formyltetrahydrofolate cyclo-ligase: ftcD.
- 10-Formyltetrahydrofolate <=> Tetrahydrofolate. 10-Formyltetrahydrofolate + 5'-Phosphoribosylglycinamide <=> Tetrahydrofolate + 5'-Phosphoribosyl-N-formylglycinamide (R04325, EC 2.1.2.2). Catalysed by phosphoribosylglycinamide formyltransferase 1: CK496_07860.
- 10-Formyltetrahydrofolate <=> Tetrahydrofolate. 10-Formyltetrahydrofolate + 1-(5'-Phosphoribosyl)-5-amino-4-imidazolecarboxamide <=> Tetrahydrofolate + 1-(5'-Phosphoribosyl)-5-formamido-4-imidazolecarboxamide (R04560, EC 2.1.2.3). Catalysed by phosphoribosylaminoimidazolecarboxamide formyltransferase / IMP cyclohydrolase: purH (CK496_07855).
- Folate => Tetrahydrofolate. Tetrahydrofolate + 2 NAD+ <=> Folate + 2 NADH + 2 H+ (R00937, EC 1.5.1.3). Catalysed by dihydrofolate reductase: CK496_04480, CK496_04760.
- Folate => Tetrahydrofolate. Tetrahydrofolate + 2 NADP+ <=> Folate + 2 NADPH + 2 H+ (R00940, EC 1.5.1.3). Catalysed by dihydrofolate reductase: CK496_04480, CK496_04760.
- Folate <=> Dihydrofolate. Dihydrofolate + NAD+ <=> Folate + NADH + H+ (R02235, EC 1.5.1.3). Catalysed by dihydrofolate reductase: CK496_04480, CK496_04760.
- Folate <=> Dihydrofolate. Dihydrofolate + NADP+ <=> Folate + NADPH + H+ (R02236, EC 1.5.1.3). Catalysed by dihydrofolate reductase: CK496_04480, CK496_04760.

Other genes on the map:
- lpdA (CK496_07810): dihydrolipoyl dehydrogenase [K00382; EC 1.8.1.4]
- CK496_10400: glycine cleavage system protein H [K02437]

Name of this pathway: One carbon pool by folate - Enterococcus thailandicus
KEGG pathway eth00670
Class: Metabolism > Metabolism of cofactors and vitamins

Modules complete in this genome:
- C1-unit interconversion, prokaryotes (M00140)
